One subsystem of EMBL GEMs Brevibacterium sandarakinum DSM 22082, a genome-scale metabolic model of Brevibacterium sandarakinum DSM 22082: 16 reactions and 7 genes.
The model file names no subsystems; reactions are grouped by the subsystem or pathway that their identifiers have in BiGG, VMH, KEGG or MetaCyc, so a group may be only a fragment of its pathway.

1. D-alanine-D-alanine dipeptidase, EC 3.4.13.22
   D-Alanyl-D-alanine + H2O -> 2 D-Alanine  (cytosol)
   Genes: WP_092106918.1

2. Murein D,D-endopeptidase (murein4px4p) (periplasm)
   H2O + Two disacharide linked murein units, tetrapeptide corsslinked tetrapeptide (A2pm->D-ala) (middle of chain) -> Two linked disacharide tetrapeptide murein units (uncrosslinked, middle of chain)  (periplasm)
   Genes: WP_092103280.1

3. Murein D,D-endopeptidase (murein5px4p) (periplasm)
   H2O + Two disacharide linked murein units, pentapeptide crosslinked tetrapeptide (A2pm->D-ala) (middle of chain) -> Two linked disacharide pentapeptide and tetrapeptide murein units (uncrosslinked, middle of chain)  (periplasm)
   Genes: WP_092103280.1

4. Murein L,D-endopeptidase (murein5px3p) (periplasm)
   H2O + Two disacharide linked murein units, pentapeptide corsslinked tripeptide (A2pm->A2pm) (middle of chain) -> Two linked disacharide pentapeptide and tripeptide murein units (uncrosslinked, middle of chain)  (periplasm)
   Genes: WP_092106868.1 or WP_092109533.1

5. Murein lytic transglycosylase (murein4p3p) (periplasm)
   Two linked disacharide tetrapeptide and tripeptide murein units (uncrosslinked, middle of chain) -> N-Acetyl-D-glucosamine(anhydrous)N-Acetylmuramyl-tripeptide + N-Acetyl-D-glucosamine(anhydrous)N-Acetylmuramyl-tetrapeptide  (periplasm)

6. GlcNAc-anhMurNAc tripeptide transport in via proton symport (periplasm)
   N-Acetyl-D-glucosamine(anhydrous)N-Acetylmuramyl-tripeptide [periplasm] + H+ [periplasm] -> N-Acetyl-D-glucosamine(anhydrous)N-Acetylmuramyl-tripeptide [cytosol] + H+ [cytosol]

7. N-Acetyl-D-glucosamine(anhydrous)N-Acetylmuramyl-tripeptide amidase
   N-Acetyl-D-glucosamine(anhydrous)N-Acetylmuramyl-tripeptide + H2O -> L-alanine-D-glutamate-meso-2,6-diaminoheptanedioate + N-Acetyl-D-glucosamine(anhydrous)N-Acetylmuramic acid  (cytosol)
   Genes: WP_092103985.1

8. UDP-N-acetylmuramate:L-alanyl-gamma-D-glutamyl-meso-diaminopimelate ligase
   L-alanine-D-glutamate-meso-2,6-diaminoheptanedioate + ATP + UDP-N-acetylmuramate -> ADP + H+ + Phosphate + UDP-N-acetylmuramoyl-L-alanyl-D-gamma-glutamyl-meso-2,6-diaminopimelate  (cytosol)

9. N-Acetyl-D-glucosamine(anhydrous)N-Acetylmuramyl beta -1,4-N-acetylglucosaminidase
   N-Acetyl-D-glucosamine(anhydrous)N-Acetylmuramic acid + H2O -> N-Acetyl-D-glucosamine + 1,6-anhydrous-N-Acetylmuramate  (cytosol)

10. N-acetylglucosamine kinase, EC 2.7.1.59
   N-Acetyl-D-glucosamine + ATP -> N-Acetyl-D-glucosamine 6-phosphate + ADP + H+  (cytosol)

11. 1,6-anhydrous-N-Acetylmuramate kinase
   1,6-anhydrous-N-Acetylmuramate + ATP + H2O -> N-acetylmuramate 6-phosphate + ADP + H+  (cytosol)
   Genes: WP_092106001.1

12. N-Acetyl-D-glucosamine(anhydrous)N-Acetylmuramyl-tripeptide beta -1,4-N-acetylglucosaminidase
   N-Acetyl-D-glucosamine(anhydrous)N-Acetylmuramyl-tripeptide + H2O -> N-Acetyl-D-glucosamine + 1,6-anhydrous-N-Acetylmuramyl-tripeptide  (cytosol)

13. Anhydrous-N-Acetylmuramyl-tripeptide amidase
   1,6-anhydrous-N-Acetylmuramyl-tripeptide + H2O -> L-alanine-D-glutamate-meso-2,6-diaminoheptanedioate + 1,6-anhydrous-N-Acetylmuramate  (cytosol)
   Genes: WP_092103985.1

14. GlcNAc-anhMurNAc tetrapeptide transport in via proton symport (periplasm)
   N-Acetyl-D-glucosamine(anhydrous)N-Acetylmuramyl-tetrapeptide [periplasm] + H+ [periplasm] -> N-Acetyl-D-glucosamine(anhydrous)N-Acetylmuramyl-tetrapeptide [cytosol] + H+ [cytosol]

15. N-Acetyl-D-glucosamine(anhydrous)N-Acetylmuramyl-tetrapeptide amidase
   N-Acetyl-D-glucosamine(anhydrous)N-Acetylmuramyl-tetrapeptide + H2O -> L-alanine-D-glutamate-meso-2,6-diaminoheptanedioate-D-alanine + N-Acetyl-D-glucosamine(anhydrous)N-Acetylmuramic acid  (cytosol)
   Genes: WP_092103985.1

16. Tetrapeptide L,D-carboxypeptidase
   L-alanine-D-glutamate-meso-2,6-diaminoheptanedioate-D-alanine + H2O -> L-alanine-D-glutamate-meso-2,6-diaminoheptanedioate + D-Alanine  (cytosol)
   Genes: WP_092106048.1

Subsystem: Murein Recycling